Thiamine diphosphate biosynthesis in Sulfurihydrogenibium azorense Az-Fu1

Class: Cofactor biosynthesis. Proteins placed by automatic annotation (unreviewed entries).

Sub-pathway: thiamine phosphate from 4-amino-2-methyl-5-diphosphomethylpyrimidine and 4-methyl-5-(2-phosphoethyl)-thiazole
Step 1 of 1: thiamine phosphate synthase (EC 2.5.1.3). Genes: thiE (SULAZ_0957, C1DUZ3)
  2-(2-carboxy-4-methylthiazol-5-yl)ethyl phosphate + 4-amino-2-methyl-5-(diphosphooxymethyl)pyrimidine + 2 H(+) = thiamine phosphate + CO2 + diphosphate [RHEA:47848]
  2-[(2R,5Z)-2-carboxy-4-methylthiazol-5(2H)-ylidene]ethyl phosphate + 4-amino-2-methyl-5-(diphosphooxymethyl)pyrimidine + 2 H(+) = thiamine phosphate + CO2 + diphosphate [RHEA:47844]
  4-methyl-5-(2-phosphooxyethyl)-thiazole + 4-amino-2-methyl-5-(diphosphooxymethyl)pyrimidine + H(+) = thiamine phosphate + diphosphate [RHEA:22328]

Sub-pathway: thiamine diphosphate from thiamine phosphate
Step 1 of 1: thiamine-phosphate kinase (EC 2.7.4.16). Genes: thiL (SULAZ_1551, C1DWM9)
  thiamine phosphate + ATP = thiamine diphosphate + ADP [RHEA:15913]

Not placed at a step:
Member: phosphomethylpyrimidine synthase (EC 4.1.99.17). Genes: thiC (SULAZ_1262, C1DVU4)
  5-amino-1-(5-phospho-beta-D-ribosyl)imidazole + S-adenosyl-L-methionine = 4-amino-2-methyl-5-(phosphooxymethyl)pyrimidine + CO + 5'-deoxyadenosine + formate + L-methionine + 3 H(+) [RHEA:24840]
Member: thiazole synthase (EC 2.8.1.10). Genes: thiG (SULAZ_1596, C1DWS3)
  [ThiS sulfur-carrier protein]-C-terminal-Gly-aminoethanethioate + 2-iminoacetate + 1-deoxy-D-xylulose 5-phosphate = [ThiS sulfur-carrier protein]-C-terminal Gly-Gly + 2-[(2R,5Z)-2-carboxy-4-methylthiazol-5(2H)-ylidene]ethyl phosphate + 2 H2O + H(+) [RHEA:26297]
Other members. Genes: thiO (SULAZ_0294, C1DT52)
